Organism: Acer truncatum
Source: MapMan bin assignment (PLAZA 5.0)

Genes assigned to this bin (1):
- Atru.chr1.3786

MapMan bin: RNA biosynthesis > RNA polymerase II-dependent transcription > transcription co-activation > SAGA complex > SPT recruitment module > assembly platform component TRA1
Identifier: 15.3.4.3.3.1
Parent bin: RNA biosynthesis > RNA polymerase II-dependent transcription > transcription co-activation > SAGA complex > SPT recruitment module
